Sec pathway in Limihaloglobus sulfuriphilus SM-Chi-D1

Genome GCF_001999965.1 (Planctomycetota); 6 of 9 orthologous groups present.

- SecA, Preprotein translocase subunit SecA (COG0653): SMSP2_RS15205 (WP_146683051.1, 1160 aa)
- SecE, Preprotein translocase subunit SecE (COG0690): SMSP2_RS08430 (WP_222566308.1, 129 aa)
- SecY, Preprotein translocase subunit SecY (COG0201): SMSP2_RS11905 (WP_146684269.1, 450 aa)
- Srp, Signal recognition particle GTPase Srp/Ffh (COG0541): SMSP2_RS05775 (WP_146683046.1, 476 aa)
- FtsY, Signal recognition particle GTPase FtsY (COG0552): SMSP2_RS07890 (WP_146683432.1, 309 aa)
- YidC, Membrane protein insertase Oxa1/YidC/SpoIIIJ (COG0706): SMSP2_RS03400 (WP_146682616.1, 649 aa)
Not found in this genome: SecB (COG1952), SecG (COG1314), Oxa1 (COG1422)
